Glycolysis / Gluconeogenesis in Desulfovibrio bizertensis DSM 18034
Subsystem of EMBL GEMs Desulfovibrio bizertensis DSM 18034, a genome-scale metabolic model of Desulfovibrio bizertensis DSM 18034. It holds 19 reactions and 28 genes.
The model file names no subsystems; reactions are grouped by the subsystem or pathway that their identifiers have in BiGG, VMH, KEGG or MetaCyc, so a group may be only a fragment of its pathway.

reaction | equation | compartment | EC | gene rule | PMID
ENO: Enolase | D-Glycerate 2-phosphate <-> H2O + Phosphoenolpyruvate | cytosol | 4.2.1.11 | WP_078683659.1 | -
PYK: Pyruvate kinase | ADP + H+ + Phosphoenolpyruvate -> ATP + Pyruvate | cytosol | 2.7.1.40 | WP_078683434.1 or WP_078683706.1 | -
PPS: Phosphoenolpyruvate synthase | ATP + H2O + Pyruvate -> AMP + 2 H+ + Phosphoenolpyruvate + Phosphate | cytosol | 2.7.9.2 | WP_078683756.1 or WP_078684673.1 or WP_078684857.1 | -
FBA: Fructose-bisphosphate aldolase | D-Fructose 1,6-bisphosphate <-> Dihydroxyacetone phosphate + Glyceraldehyde 3-phosphate | cytosol | 4.1.2.13 | WP_078683507.1 or WP_078684355.1 | -
TPI: Triose-phosphate isomerase | Dihydroxyacetone phosphate <-> Glyceraldehyde 3-phosphate | cytosol | 5.3.1.1 | WP_078684779.1 or WP_078684941.1 | -
F6PA: Fructose 6-phosphate aldolase | D-Fructose 6-phosphate <-> Dihydroxyacetone + Glyceraldehyde 3-phosphate | cytosol | 4.1.2 | - | -
GAPD: Glyceraldehyde-3-phosphate dehydrogenase | Glyceraldehyde 3-phosphate + NAD+ + Phosphate <-> 3-Phospho-D-glyceroyl phosphate + H+ + NADH | cytosol | 1.2.1.59 | WP_078683508.1 or WP_078684063.1 | -
GAPDi_nadp: Glyceraldehyde-3-phosphate dehydrogenase (NAD(P)+) (phosphorylating) | 3-Phospho-D-glyceroyl phosphate + H+ + NADPH -> Glyceraldehyde 3-phosphate + NADP+ + Phosphate | cytosol | 1.2.1.59 | WP_078683508.1 | -
PGK: Phosphoglycerate kinase | 3-Phospho-D-glycerate + ATP <-> 3-Phospho-D-glyceroyl phosphate + ADP | cytosol | 2.7.2.3 | WP_078684062.1 or WP_078684941.1 | -
FBP: Fructose-bisphosphatase | D-Fructose 1,6-bisphosphate + H2O -> D-Fructose 6-phosphate + Phosphate | cytosol | 3.1.3.11 | WP_078684689.1 or WP_078684981.1 | -
PGI: Glucose-6-phosphate isomerase | D-Glucose 6-phosphate <-> D-Fructose 6-phosphate | cytosol | 5.3.1.9 | WP_078683704.1 | -
GCCc: Glycine-cleavage complex | NAD+ + Dihydrolipolprotein -> H+ + NADH + Lipoylprotein | cytosol | 1.8.1.4 | WP_078684308.1 | -
HEX1: Hexokinase (D-glucose:ATP) | ATP + D-Glucose -> ADP + D-Glucose 6-phosphate + H+ | cytosol | 2.7.1.2 | WP_078683840.1 | -
PGM: Phosphoglycerate mutase | D-Glycerate 2-phosphate <-> 3-Phospho-D-glycerate | cytosol | 5.4.2.12 | WP_078683352.1 or WP_078683789.1 or WP_078683987.1 or WP_078685788.1 or WP_078685976.1 | -
GLBRAN2: 1,4-alpha-glucan branching enzyme (glycogen -> bglycogen) | Glycogen -> Branching glycogen | cytosol | 2.4.1.18 | WP_078683451.1 | -
GLDBRAN2: Glycogen debranching enzyme (bglycogen -> glycogen) | Branching glycogen -> Glycogen | cytosol | 2.4.1.18 | - | -
GLCP: Glycogen phosphorylase | Glycogen + Phosphate -> D-Glucose 1-phosphate | cytosol | - | WP_078683451.1 or WP_078685102.1 | -
GLGC: Glucose-1-phosphate adenylyltransferase | ATP + D-Glucose 1-phosphate + H+ -> ADPglucose + Diphosphate | cytosol | 2.7.7.27 | WP_078683832.1 | -
GLCS1: Glycogen synthase (ADPGlc) | ADPglucose -> ADP + Glycogen + H+ | cytosol | 2.4.1.21 | WP_078685204.1 or WP_078685974.1 | -

Genes: WP_078683659.1, WP_078683507.1, WP_078684355.1, WP_078684689.1, WP_078684981.1, WP_078683508.1, WP_078684063.1, WP_078684308.1, WP_078683451.1, WP_078685102.1, WP_078685204.1, WP_078685974.1, WP_078683832.1, WP_078683840.1, WP_078683704.1, WP_078684062.1, WP_078684941.1, WP_078683352.1, WP_078683789.1, WP_078683987.1, WP_078685788.1, WP_078685976.1, WP_078683756.1, WP_078684673.1, WP_078684857.1, WP_078683434.1, WP_078683706.1, WP_078684779.1